One subsystem of Leuconostoc mesenteroides subsp. suionicum strain LT-38 (Tjmoutinho/Lactobacillus), a genome-scale metabolic model of Leuconostoc suionicum: 17 reactions and 17 genes.
The model file names no subsystems; reactions are grouped by the subsystem or pathway that their identifiers have in BiGG, VMH, KEGG or MetaCyc, so a group may be only a fragment of its pathway.

1. ATP:shikimate 3-phosphotransferase, EC 2.7.1.71
   ATP + Shikimate <=> ADP + H+ + 3-phosphoshikimate  (cytosol)
   Genes: 1511761_._4_._peg_._1368

2. Phosphoenolpyruvate:3-phosphoshikimate 5-O-(1-carboxyvinyl)-transferase, EC 2.5.1.19
   Phosphoenolpyruvate + 3-phosphoshikimate => Phosphate + 5-O--1-Carboxyvinyl-3-phosphoshikimate  (cytosol)

3. 5-O-(1-Carboxyvinyl)-3-phosphoshikimate phosphate-lyase (chorismate-forming), EC 4.2.3.5
   5-O--1-Carboxyvinyl-3-phosphoshikimate => Phosphate + Chorismate  (cytosol)
   Genes: 1511761_._4_._peg_._1371

4. Chorismate pyruvate-lyase (amino-accepting), EC 4.1.3.27
   L-Glutamine + Chorismate => Pyruvate + L-Glutamate + H+ + Anthranilate  (cytosol)
   Genes: 1511761_._4_._peg_._1377 and 1511761_._4_._peg_._1378

5. N-(5-Phospho-D-ribosyl)anthranilate:pyrophosphate phosphoribosyl-transferase, EC 2.4.2.18
   Anthranilate + PRPP => PPi + H+ + N-5-phosphoribosyl-anthranilate  (cytosol)
   Genes: 1511761_._4_._peg_._1382

6. N-(5-Phospho-beta-D-ribosyl)anthranilate ketol-isomerase, EC 5.3.1.24
   N-5-phosphoribosyl-anthranilate <=> 1-(2-carboxyphenylamino)-1-deoxyribulose 5-phosphate  (cytosol)
   Genes: 1511761_._4_._peg_._1380

7. 1-(2-Carboxyphenylamino)-1-deoxy-D-ribulose-5-phosphate carboxy-lyase(cyclizing), EC 4.1.1.48
   H+ + 1-(2-carboxyphenylamino)-1-deoxyribulose 5-phosphate => H2O + CO2 + Indoleglycerol phosphate  (cytosol)
   Genes: 1511761_._4_._peg_._1381

8. (1S,2R)-1-C-(indol-3-yl)glycerol 3-phosphate D-glyceraldehyde-3-phosphate-lyase, EC 4.1.2.8, 4.2.1.20
   Indoleglycerol phosphate <=> Glyceraldehyde3-phosphate + indol  (cytosol)
   Genes: 1511761_._4_._peg_._1379 and 1511761_._4_._peg_._1383

9. L-serine hydro-lyase (adding indole; L-tryptophan-forming), EC 4.2.1.122, 4.2.1.20
   L-Serine + indol => H2O + L-Tryptophan  (cytosol)
   Genes: 1511761_._4_._peg_._1379 and 1511761_._4_._peg_._1383

10. chorismate pyruvate-lyase (amino-accepting; anthranilate-forming), EC 4.1.3.27
   NH3 + Chorismate => H2O + Pyruvate + H+ + Anthranilate  (cytosol)
   Genes: 1511761_._4_._peg_._1377 and 1511761_._4_._peg_._1378

11. Shikimate:NADP+ 3-oxidoreductase, EC 1.1.1.25, 1.1.1.282
   NADP + Shikimate <=> NADPH + H+ + 3-Dehydroshikimate  (cytosol)
   Genes: 1511761_._4_._peg_._1374

12. L-arogenate:2-oxoglutarate aminotransferase, EC 2.6.1.57, 2.6.1.78
   Oxaloacetate + Pretyrosine <=> L-Aspartate + Prephenate  (cytosol)
   Genes: 1511761_._4_._peg_._1567 or (1511761_._4_._peg_._1543 or 1511761_._4_._peg_._3)

13. Prephenate:NAD+ oxidoreductase(decarboxylating), EC 1.3.1.12
   NAD + Prephenate => NADH + CO2 + p-hydroxyphenylpyruvate  (cytosol)
   Genes: 1511761_._4_._peg_._1369

14. Prephenate:NADP+ oxidoreductase(decarboxylating), EC 1.3.1.13
   NADP + Prephenate => NADPH + CO2 + p-hydroxyphenylpyruvate  (cytosol)
   Genes: 1511761_._4_._peg_._1369

15. Phosphoenolpyruvate:D-erythrose-4-phosphate C-(1-carboxyvinyl)transferase (phosphate hydrolysing, 2-carboxy-2-oxoethyl-forming), EC 2.5.1.54, 4.1.2.15
   H2O + Phosphoenolpyruvate + D-Erythrose4-phosphate => Phosphate + DAHP  (cytosol)
   Genes: 1511761_._4_._peg_._1373

16. 2-Dehydro-3-deoxy-D-arabino-heptonate 7-phosphate phosphate-lyase (cyclyzing), EC 4.2.3.4
   DAHP => Phosphate + 5-Dehydroquinate  (cytosol)
   Genes: 1511761_._4_._peg_._1372

17. 3-Dehydroquinate hydro-lyase, EC 4.2.1.10
   5-Dehydroquinate => H2O + 3-Dehydroshikimate  (cytosol)
   Genes: 1511761_._4_._peg_._1366

Subsystem: Phenylalanine, tyrosine and tryptophan biosynthesis